Pyridoxal 5'-phosphate salvage in Pseudocercospora fuligena

Class: Cofactor metabolism. Proteins placed by automatic annotation (unreviewed entries).

Sub-pathway: pyridoxal 5'-phosphate from pyridoxine 5'-phosphate
Step 1 of 1: pyridoxal 5'-phosphate synthase (EC 1.4.3.5). Genes: HII31_05593 (A0A8H6VJS8)
  pyridoxine 5'-phosphate + O2 = pyridoxal 5'-phosphate + H2O2 [RHEA:15149]
  pyridoxamine 5'-phosphate + O2 + H2O = pyridoxal 5'-phosphate + H2O2 + NH4(+) [RHEA:15817]
